Tricarboxylic acid cycle in Zafaria cholistanensis

Class: Carbohydrate metabolism. Proteins placed by automatic annotation (unreviewed entries).

Sub-pathway: succinyl-CoA from 2-oxoglutarate (dehydrogenase route)
Step 1 of 1: dihydrolipoyllysine-residue succinyltransferase (EC 2.3.1.61); oxoglutarate dehydrogenase (succinyl-transferring) (EC 1.2.4.2). Genes: kgd (NCCP1664_25460, A0A5A7NVF3)
  N(6)-[(R)-dihydrolipoyl]-L-lysyl-[protein] + succinyl-CoA = N(6)-[(R)-S(8)-succinyldihydrolipoyl]-L-lysyl-[protein] + CoA [RHEA:15213]
  N(6)-[(R)-lipoyl]-L-lysyl-[protein] + 2-oxoglutarate + H(+) = N(6)-[(R)-S(8)-succinyldihydrolipoyl]-L-lysyl-[protein] + CO2 [RHEA:12188]

Sub-pathway: succinate from succinyl-CoA (ligase route)
Step 1 of 1: succinate--CoA ligase (ADP-forming) (EC 6.2.1.5); succinate--CoA ligase (GDP-forming) (EC 6.2.1.4). Genes: sucC (NCCP1664_24140, A0A5A7NT59), sucD (NCCP1664_24130, A0A5A7NV70)
  succinate + ATP + CoA = succinyl-CoA + ADP + phosphate [RHEA:17661]
  GTP + succinate + CoA = succinyl-CoA + GDP + phosphate [RHEA:22120]

Sub-pathway: fumarate from succinate (eukaryal route)
Step 1 of 1: succinate dehydrogenase (EC 1.3.5.1). Genes: NCCP1664_21910 (A0A5A7NSY4)
  a quinone + succinate = fumarate + a quinol [RHEA:40523]

Sub-pathway: (S)-malate from fumarate
Step 1 of 1: fumarate hydratase (EC 4.2.1.2). Genes: fumC (NCCP1664_23470, A0A5A7NUK9)
  (S)-malate = fumarate + H2O [RHEA:12460]

Sub-pathway: oxaloacetate from (S)-malate (quinone route)
Step 1 of 1: malate dehydrogenase (quinone) (EC 1.1.5.4). Genes: mqo (NCCP1664_07100, A0A5A7NMN0), mqo2 (NCCP1664_03690, A0A5A7NNY2)
  (S)-malate + a quinone = a quinol + oxaloacetate [RHEA:46012]

Sub-pathway: isocitrate from oxaloacetate
Step 1 of 2: citrate synthase (unknown stereospecificity) (EC 2.3.3.16); citrate (Si)-synthase (EC 2.3.3.1). Genes: gltA (NCCP1664_02890, A0A5A7NNP8), NCCP1664_27960 (A0A5A7NVR9)
  oxaloacetate + acetyl-CoA + H2O = citrate + CoA + H(+) [RHEA:16845]
Step 2 of 2: aconitate hydratase (EC 4.2.1.3). Genes: NCCP1664_20140 (A0A5A7NS29)
  citrate = D-threo-isocitrate [RHEA:10336]

Not placed at a step:
Other members. Genes: NCCP1664_24050 (A0A5A7NSX4)
